Oxidoreductases: acting on a sulfur group of donors (EC 1.8) in the metabolic network rhea_PLAF7 of Plasmodium falciparum (isolate 3D7)

- glutathione-disulfide reductase: NADP(+) + 2 glutathione <=> NADPH + H(+) + glutathione disulfide [generic compartment 1]. Genes: GR. EC 1.8.1.7
- thioredoxin-disulfide reductase (NADPH): [thioredoxin]-dithiol + NADP(+) <=> [thioredoxin]-disulfide + NADPH [generic compartment 1]. Genes: TRXR. EC 1.8.1.9
